Malonyl-CoA biosynthesis in Phyllobacterium trifolii

Class: Lipid metabolism. Proteins placed by automatic annotation (unreviewed entries).

Sub-pathway: malonyl-CoA from acetyl-CoA
Step 1 of 1: biotin carboxylase (EC 6.3.4.14). Genes: FHS21_005558 (A0A839UEX4)
  N(6)-biotinyl-L-lysyl-[protein] + hydrogencarbonate + ATP = N(6)-carboxybiotinyl-L-lysyl-[protein] + ADP + phosphate + H(+) [RHEA:13501]
Step 1 of 1: acetyl-CoA carboxytransferase (EC 2.1.3.15). Genes: accD (FHS21_001948, A0A839U3C0), accA (FHS21_004700, A0A839UCI9)
  N(6)-carboxybiotinyl-L-lysyl-[protein] + acetyl-CoA = N(6)-biotinyl-L-lysyl-[protein] + malonyl-CoA [RHEA:54728]
